A KEGG organism pathway
Organism: Microvirga lotononidis (Prokaryotes > Bacteria > Alphaproteobacteria > Microvirga)
The steps and any description are KEGG's general ones. This genome's genes are matched to them by orthology.

Reactions
* Succinate + Quinone => Fumarate + Hydroquinone. Quinone + Succinate <=> Hydroquinone + Fumarate (R02164, EC 1.3.5.1). Catalysed by succinate dehydrogenase flavoprotein subunit: sdhA (U0023_09670); succinate dehydrogenase iron-sulfur subunit: U0023_09675; succinate dehydrogenase cytochrome b subunit: sdhC (U0023_09660); succinate dehydrogenase membrane anchor subunit: sdhD (U0023_09665).
* Ubiquinone + NADH + H+ => Ubiquinol + NAD+. Ubiquinone + NADH + H+ + 4 H+ <=> Ubiquinol + NAD+ + 4 H+ (R11945, EC 7.1.1.2). Catalysed by NADH-quinone oxidoreductase subunit A: U0023_20705; NADH-quinone oxidoreductase subunit B: U0023_20700; NADH-quinone oxidoreductase subunit C: U0023_20695; NADH-quinone oxidoreductase subunit D: U0023_20690; NADH-quinone oxidoreductase subunit E: nuoE (U0023_20685); NADH-quinone oxidoreductase subunit F: nuoF (U0023_20680); NADH-quinone oxidoreductase subunit G: nuoG (U0023_20675); NADH-quinone oxidoreductase subunit H: nuoH (U0023_20670); NADH-quinone oxidoreductase subunit I: nuoI (U0023_20665); NADH-quinone oxidoreductase subunit J: U0023_20660; NADH-quinone oxidoreductase subunit K: nuoK (U0023_20655); NADH-quinone oxidoreductase subunit L: nuoL (U0023_20650); NADH-quinone oxidoreductase subunit M: U0023_20645; NADH-quinone oxidoreductase subunit N: nuoN (U0023_20640).

Other genes on the map
* U0023_06170: NAD(P)/FAD-dependent oxidoreductase [K03885; EC 1.6.5.9]
* petA (U0023_03645): ubiquinol-cytochrome c reductase iron-sulfur subunit [K00411; EC 7.1.1.8]
* U0023_03635: cytochrome c1 [K00413]
* U0023_03640: cytochrome b/b6 [K00410]
* U0023_33255: cytochrome b N-terminal domain-containing protein [K00410]
* U0023_14650: heme o synthase [K02257; EC 2.5.1.141]
* cyoD (U0023_02495): cytochrome o ubiquinol oxidase subunit IV [K02300]
* U0023_01455: cytochrome C oxidase subunit IV family protein [K02277; EC 7.1.1.9]
* U0023_01445: cytochrome c oxidase subunit 3 [K02276; EC 7.1.1.9]
* U0023_01450: heme-copper oxidase subunit III family protein [K02276; EC 7.1.1.9]
* U0023_14635: cytochrome c oxidase subunit 3 [K02276; EC 7.1.1.9]
* ctaD (U0023_32860): cytochrome c oxidase subunit I [K02274; EC 7.1.1.9]
* ctaD (U0023_01440): cytochrome c oxidase subunit I [K02274; EC 7.1.1.9]
* ctaD (U0023_06140): cytochrome c oxidase subunit I [K02274; EC 7.1.1.9]
* ctaD (U0023_14655): cytochrome c oxidase subunit I [K02274; EC 7.1.1.9]
* ctaD (U0023_30415): cytochrome c oxidase subunit I [K15408; EC 7.1.1.9]
* U0023_01525: cbb3-type cytochrome c oxidase subunit I [K15408; EC 7.1.1.9]
* U0023_01435: cytochrome c oxidase subunit II [K02275; EC 7.1.1.9]
* coxB (U0023_01530): cytochrome c oxidase subunit II [K02275; EC 7.1.1.9]
* coxB (U0023_06145): cytochrome c oxidase subunit II [K02275; EC 7.1.1.9]
* coxB (U0023_14660): cytochrome c oxidase subunit II [K02275; EC 7.1.1.9]
* U0023_14640: cytochrome c oxidase assembly protein [K02258]
* U0023_19170: COX15/CtaA family protein [K02259; EC 1.17.99.9]
* ccoN (U0023_20040): cytochrome-c oxidase, cbb3-type subunit I [K00404; EC 7.1.1.9]
* ccoO (U0023_20035): cytochrome-c oxidase, cbb3-type subunit II [K00405]
* U0023_20030: cbb3-type cytochrome c oxidase subunit 3 [K00407]
* ccoP (U0023_20025): cytochrome-c oxidase, cbb3-type subunit III [K00406]
* U0023_06150: c-type cytochrome [K00406]
* U0023_30410: cytochrome B [K02826; EC 7.1.1.5]
* cyoC (U0023_02490): cytochrome o ubiquinol oxidase subunit III [K02299]
* cyoB (U0023_02485): cytochrome o ubiquinol oxidase subunit I [K02298; EC 7.1.1.3]
* cyoA (U0023_02480): ubiquinol oxidase subunit II [K02297; EC 7.1.1.3]
* U0023_10545: cytochrome ubiquinol oxidase subunit I [K00425; EC 7.1.1.7]
* U0023_11490: cytochrome ubiquinol oxidase subunit I [K00425; EC 7.1.1.7]
* cydB (U0023_10550): cytochrome d ubiquinol oxidase subunit II [K00426; EC 7.1.1.7]
* cydB (U0023_11485): cytochrome d ubiquinol oxidase subunit II [K00426; EC 7.1.1.7]
* U0023_03000: cytochrome c family protein [K08738]
* U0023_13570: cytochrome c family protein [K08738]
* atpA (U0023_09775): F0F1 ATP synthase subunit alpha [K02111; EC 7.1.2.2, 7.2.2.1]
* atpD (U0023_09785): F0F1 ATP synthase subunit beta [K02112; EC 7.1.2.2, 7.2.2.1]
* U0023_09780: F0F1 ATP synthase subunit gamma [K02115]
* U0023_09770: F0F1 ATP synthase subunit delta [K02113]
* atpC (U0023_21840): ATP synthase F1 subunit epsilon [K02114]
* U0023_09790: F0F1 ATP synthase subunit epsilon [K02114]
* U0023_14725: F0F1 ATP synthase subunit A [K02108]
* U0023_14710: ATP F0F1 synthase subunit B [K02109]
* U0023_14715: F0F1 ATP synthase subunit B' [K02109]
* U0023_14720: F0F1 ATP synthase subunit C [K02110]
* U0023_23345: inorganic diphosphatase [K01507; EC 3.6.1.1]
* ppa (U0023_08035): inorganic diphosphatase [K01507; EC 3.6.1.1]
* U0023_22840: RNA degradosome polyphosphate kinase [K00937; EC 2.7.4.1]
* ppk2 (U0023_21915): polyphosphate kinase 2 [K22468; EC 2.7.4.34]

Name of this pathway: Oxidative phosphorylation - Microvirga lotononidis
KEGG pathway mld00190
Class: Metabolism > Energy metabolism

Modules complete in this genome
* Cytochrome c oxidase, cbb3-type (M00156)
* NADH:quinone oxidoreductase, prokaryotes (M00144)
* Succinate dehydrogenase, prokaryotes (M00149)
* Cytochrome bc1 complex respiratory unit (M00151)
* Cytochrome c oxidase, prokaryotes (M00155)
* Cytochrome o ubiquinol oxidase (M00417)
* F-type ATPase, prokaryotes and chloroplasts (M00157)
